Protein glycosylation in Drosophila guanche

Class: Protein modification. Proteins placed by automatic annotation (unreviewed entries).

Member: alpha-1,3-mannosyl-glycoprotein 2-beta-N-acetylglucosaminyltransferase (EC 2.4.1.101). Genes: DGUA_6G001405 (A0A3B0J032)
  N(4)-(alpha-D-Man-(1->3)-[alpha-D-Man-(1->3)-[alpha-D-Man-(1->6)]-alpha-D-Man-(1->6)]-beta-D-Man-(1->4)-beta-D-GlcNAc-(1->4)-beta-D-GlcNAc)-L-asparaginyl-[protein] (N-glucan mannose isomer 5A1,2) + UDP-N-acetyl-alpha-D-glucosamine = N(4)-{beta-D-GlcNAc-(1->2)-alpha-D-Man-(1->3)-[alpha-D-Man-(1->3)-[alpha-D-Man-(1->6)]-alpha-D-Man-(1->6)]-beta-D-Man-(1->4)-beta-D-GlcNAc-(1->4)-beta-D-GlcNAc}-L-asparaginyl-[protein] + UDP + H(+) [RHEA:11456]
Member: alpha-1,6-mannosyl-glycoprotein 2-beta-N-acetylglucosaminyltransferase (EC 2.4.1.143). Genes: DGUA_6G005903 (A0A3B0JF24)
  an N(4)-{beta-D-GlcNAc-(1->2)-alpha-D-Man-(1->3)-[alpha-D-Man-(1->6)]-beta-D-Man-(1->4)-beta-D-GlcNAc-(1->4)-beta-D-GlcNAc}-L-asparaginyl-[protein] + UDP-N-acetyl-alpha-D-glucosamine = N(4)-{beta-D-GlcNAc-(1->2)-alpha-D-Man-(1->3)-[beta-D-GlcNAc-(1->2)-alpha-D-Man-(1->6)]-beta-D-Man-(1->4)-beta-D-GlcNAc-(1->4)-beta-D-GlcNAc}-L-asparaginyl-[protein] + UDP + H(+) [RHEA:12941]
Member: glycoprotein 6-alpha-L-fucosyltransferase (EC 2.4.1.68). Genes: DGUA_6G010215 (A0A3B0K2T5)
  N(4)-{beta-D-GlcNAc-(1->2)-alpha-D-Man-(1->3)-[beta-D-GlcNAc-(1->2)-alpha-D-Man-(1->6)]-beta-D-Man-(1->4)-beta-D-GlcNAc-(1->4)-beta-D-GlcNAc}-L-asparaginyl-[protein] + GDP-beta-L-fucose = an N(4)-{beta-D-GlcNAc-(1->2)-alpha-D-Man-(1->3)-[beta-D-GlcNAc-(1->2)-alpha-D-Man-(1->6)]-beta-D-Man-(1->4)-beta-D-GlcNAc-(1->4)-[alpha-L-Fuc-(1->6)]-beta-D-GlcNAc}-L-asparaginyl-[protein] + GDP + H(+) [RHEA:12985]
Member: UDP-N-acetylglucosamine--dolichyl-phosphate N-acetylglucosaminephosphotransferase (EC 2.7.8.15). Genes: DGUA_6G013852 (A0A3B0KAI8)
  a di-trans,poly-cis-dolichyl phosphate + UDP-N-acetyl-alpha-D-glucosamine = an N-acetyl-alpha-D-glucosaminyl-diphospho-di-trans,poly-cis-dolichol + UMP [RHEA:13289]
Member: xylosylprotein 4-beta-galactosyltransferase (EC 2.4.1.133). Genes: DGUA_6G005221 (A0A3B0JXX2)
  3-O-(beta-D-xylosyl)-L-seryl-[protein] + UDP-alpha-D-galactose = 3-O-(beta-D-galactosyl-(1->4)-beta-D-xylosyl)-L-seryl-[protein] + UDP + H(+) [RHEA:15297]
Member: dolichyl-phosphate-mannose--protein mannosyltransferase (EC 2.4.1.109). Genes: DGUA_6G002574 (A0A3B0J1P0), DGUA_6G013624 (A0A3B0JHP9), DGUA_6G011081 (A0A3B0JYH9)
  a di-trans,poly-cis-dolichyl beta-D-mannosyl phosphate + L-seryl-[protein] = 3-O-(alpha-D-mannosyl)-L-seryl-[protein] + a di-trans,poly-cis-dolichyl phosphate + H(+) [RHEA:17377]
  a di-trans,poly-cis-dolichyl beta-D-mannosyl phosphate + L-threonyl-[protein] = 3-O-(alpha-D-mannosyl)-L-threonyl-[protein] + a di-trans,poly-cis-dolichyl phosphate + H(+) [RHEA:53396]
Member: dolichyl-phosphate beta-D-mannosyltransferase (EC 2.4.1.83). Genes: DGUA_6G014167 (A0A3B0JIX5)
  a di-trans,poly-cis-dolichyl phosphate + GDP-alpha-D-mannose = a di-trans,poly-cis-dolichyl beta-D-mannosyl phosphate + GDP [RHEA:21184]
Member: dolichyl-diphosphooligosaccharide--protein glycotransferase (EC 2.4.99.18). Genes: DGUA_6G010638 (A0A3B0J887), DGUA_6G018075 (A0A3B0JLV9)
  a di-trans,poly-cis-dolichyl diphosphooligosaccharide + L-asparaginyl-[protein] = N(4)-(oligosaccharide-(1->4)-N-acetyl-beta-D-glucosaminyl-(1->4)-N-acetyl-beta-D-glucosaminyl)-L-asparaginyl-[protein] + a di-trans,poly-cis-dolichyl diphosphate + H(+) [RHEA:22980]
Member: galactosylgalactosylxylosylprotein 3-beta-glucuronosyltransferase (EC 2.4.1.135). Genes: DGUA_6G007674 (A0A3B0JAL6), DGUA_6G004184 (A0A3B0JUA0), DGUA_6G019389 (A0A3B0KYG9)
  3-O-(beta-D-galactosyl-(1->3)-beta-D-galactosyl-(1->4)-beta-D-xylosyl)-L-seryl-[protein] + UDP-alpha-D-glucuronate = 3-O-(beta-D-GlcA-(1->3)-beta-D-Gal-(1->3)-beta-D-Gal-(1->4)-beta-D-Xyl)-L-seryl-[protein] + UDP + H(+) [RHEA:24168]
Member: GDP-Man:Man2GlcNAc2-PP-dolichol alpha-1,6-mannosyltransferase (EC 2.4.1.257); GDP-Man:Man1GlcNAc2-PP-dolichol alpha-1,3-mannosyltransferase (EC 2.4.1.132). Genes: DGUA_6G007056 (A0A3B0J431)
  an alpha-D-Man-(1->3)-beta-D-Man-(1->4)-beta-D-GlcNAc-(1->4)-alpha-D-GlcNAc-diphospho-di-trans,poly-cis-dolichol + GDP-alpha-D-mannose = an alpha-D-Man-(1->3)-[alpha-D-Man-(1->6)]-beta-D-Man-(1->4)-beta-D-GlcNAc-(1->4)-alpha-D-GlcNAc-diphospho-di-trans,poly-cis-dolichol + GDP + H(+) [RHEA:29519]
  a beta-D-Man-(1->4)-beta-D-GlcNAc-(1->4)-alpha-D-GlcNAc-diphospho-di-trans,poly-cis-dolichol + GDP-alpha-D-mannose = an alpha-D-Man-(1->3)-beta-D-Man-(1->4)-beta-D-GlcNAc-(1->4)-alpha-D-GlcNAc-diphospho-di-trans,poly-cis-dolichol + GDP + H(+) [RHEA:29515]
Member: GDP-Man:Man3GlcNAc2-PP-dolichol alpha-1,2-mannosyltransferase (EC 2.4.1.131). Genes: DGUA_6G009763 (A0A3B0JZ56)
  an alpha-D-Man-(1->3)-[alpha-D-Man-(1->6)]-beta-D-Man-(1->4)-beta-D-GlcNAc-(1->4)-alpha-D-GlcNAc-diphospho-di-trans,poly-cis-dolichol + 2 GDP-alpha-D-mannose = an alpha-D-Man-(1->2)-alpha-D-Man-(1->2)-alpha-D-Man-(1->3)-[alpha-D-Man-(1->6)]-beta-D-Man-(1->4)-beta-D-GlcNAc-(1->4)-alpha-D-GlcNAc-diphospho-di-trans,poly-cis-dolichol + 2 GDP + 2 H(+) [RHEA:29523]
Member: dolichyl-P-Man:Man7GlcNAc2-PP-dolichol alpha-1,6-mannosyltransferase (EC 2.4.1.260). Genes: DGUA_6G015546 (A0A3B0K0F5)
  an alpha-D-Man-(1->2)-alpha-D-Man-(1->2)-alpha-D-Man-(1->3)-[alpha-D-Man-(1->2)-alpha-D-Man-(1->3)-alpha-D-Man-(1->6)]-beta-D-Man-(1->4)-beta-D-GlcNAc-(1->4)-alpha-D-GlcNAc-diphospho-di-trans,poly-cis-dolichol + a di-trans,poly-cis-dolichyl beta-D-mannosyl phosphate = an alpha-D-Man-(1->2)-alpha-D-Man-(1->2)-alpha-D-Man-(1->3)-[alpha-D-Man-(1->2)-alpha-D-Man-(1->3)-[alpha-D-Man-(1->6)]-alpha-D-Man-(1->6)]-beta-D-Man-(1->4)-beta-D-GlcNAc-(1->4)-alpha-D-GlcNAc-diphospho-di-trans,poly-cis-dolichol + a di-trans,poly-cis-dolichyl phosphate + H(+) [RHEA:29535]
Member. Genes: DGUA_6G000687 (A0A3B0IYN6)
  3-O-[beta-D-Xyl-(1->4)-Rib-ol-P-Rib-ol-P-3-beta-D-GalNAc-(1->3)-beta-D-GlcNAc-(1->4)-(O-6-P-alpha-D-Man)]-Thr-[protein] + UDP-alpha-D-glucuronate = 3-O-[beta-D-GlcA-(1->3)-beta-D-Xyl-(1->4)-Rib-ol-P-Rib-ol-P-3-beta-D-GalNAc-(1->3)-beta-D-GlcNAc-(1->4)-(O-6-P-alpha-D-Man)]-Thr-[protein] + UDP + H(+) [RHEA:46860]
Member: polypeptide N-acetylgalactosaminyltransferase (EC 2.4.1.41). Genes: DGUA_6G000171 (A0A3B0IXZ9), DGUA_6G014071 (A0A3B0JMZ1), DGUA_6G012044 (A0A3B0JZV2)
  L-threonyl-[protein] + UDP-N-acetyl-alpha-D-galactosamine = a 3-O-[N-acetyl-alpha-D-galactosaminyl]-L-threonyl-[protein] + UDP + H(+) [RHEA:52424]
  L-seryl-[protein] + UDP-N-acetyl-alpha-D-galactosamine = a 3-O-[N-acetyl-alpha-D-galactosaminyl]-L-seryl-[protein] + UDP + H(+) [RHEA:23956]
Member: ditrans,polycis-polyprenyl diphosphate synthase [(2E,6E)-farnesyl diphosphate specific] (EC 2.5.1.87). Genes: DGUA_6G012844 (A0A3B0JGT6)
  n isopentenyl diphosphate + (2E,6E)-farnesyl diphosphate = a di-trans,poly-cis-polyprenyl diphosphate + n diphosphate [RHEA:53008]
Member: dolichyl-phosphate-mannose--protein mannosyltransferase (EC 2.4.1.109). Genes: DGUA_6G011891 (A0A3B0JAT6), DGUA_6G007721 (A0A3B0JUQ1), DGUA_6G005662 (A0A3B0JZ03)
  a di-trans,poly-cis-dolichyl beta-D-mannosyl phosphate + L-threonyl-[protein] = 3-O-(alpha-D-mannosyl)-L-threonyl-[protein] + a di-trans,poly-cis-dolichyl phosphate + H(+) [RHEA:53396]
  a di-trans,poly-cis-dolichyl beta-D-mannosyl phosphate + L-seryl-[protein] = 3-O-(alpha-D-mannosyl)-L-seryl-[protein] + a di-trans,poly-cis-dolichyl phosphate + H(+) [RHEA:17377]
Member. Genes: DGUA_6G006689 (A0A3B0JS60)
  N(4)-(alpha-D-Man-(1->2)-alpha-D-Man-(1->2)-alpha-D-Man-(1->3)-[alpha-D-Man-(1->2)-alpha-D-Man-(1->3)-[alpha-D-Man-(1->2)-alpha-D-Man-(1->6)]-alpha-D-Man-(1->6)]-beta-D-Man-(1->4)-beta-D-GlcNAc-(1->4)-beta-D-GlcNAc)-L-asparaginyl-[protein] (N-glucan mannose isomer 9A1,2,3B1,2,3) + UDP-alpha-D-glucose = N(4)-(alpha-D-Glc-(1->3)-alpha-D-Man-(1->2)-alpha-D-Man-(1->2)-alpha-D-Man-(1->3)-[alpha-D-Man-(1->2)-alpha-D-Man-(1->3)-[alpha-D-Man-(1->2)-alpha-D-Man-(1->6)]-alpha-D-Man-(1->6)]-beta-D-Man-(1->4)-beta-D-GlcNAc-(1->4)-beta-D-GlcNAc)-L-asparaginyl-[protein] + UDP + H(+) [RHEA:61304]
Member: peptide-O-fucosyltransferase (EC 2.4.1.221). Genes: DGUA_6G002006 (A0A3B0JGA0)
  L-seryl-[protein] + GDP-beta-L-fucose = 3-O-(alpha-L-fucosyl)-L-seryl-[protein] + GDP + H(+) [RHEA:63644]
  L-threonyl-[protein] + GDP-beta-L-fucose = 3-O-(alpha-L-fucosyl)-L-threonyl-[protein] + GDP + H(+) [RHEA:70491]
Member: polyprenal reductase (EC 1.3.1.94). Genes: DGUA_6G012717 (A0A3B0JBS4)
  a di-trans,poly-cis-dolichal + NADP(+) = a di-trans,poly-cis-polyprenal + NADPH + H(+) [RHEA:80727]
Other members. Genes: DGUA_6G002615 (A0A3B0J1P4), DGUA_6G011300 (A0A3B0J9L2), DGUA_6G011974 (A0A3B0JA73), DGUA_6G011668 (A0A3B0JFC0), DGUA_6G002322 (A0A3B0JH12), DGUA_6G014275 (A0A3B0JJ00), DGUA_6G006439 (A0A3B0JKW6), DGUA_6G013381 (A0A3B0JMV5), DGUA_6G016279 (A0A3B0JNV0), DGUA_6G000504 (A0A3B0JPI1), DGUA_6G014796 (A0A3B0JS44), DGUA_6G004447 (A0A3B0JUW9), DGUA_6G007743 (A0A3B0JWK3), DGUA_6G011084 (A0A3B0JXE7), DGUA_6G003662 (A0A3B0JXH4), DGUA_6G004367 (A0A3B0JZG9), DGUA_6G011973 (A0A3B0K0N4), DGUA_6G013344 (A0A3B0K1B2), DGUA_6G011667 (A0A3B0K1L8), DGUA_6G009609 (A0A3B0K1R0), DGUA_6G020403 (A0A3B0K6S0), DGUA_6G014280 (A0A3B0K8N0), DGUA_6G014277 (A0A3B0K9T4), DGUA_6G020275 (A0A3B0KAI6), DGUA_6G005716 (A0A3B0KB40), DGUA_6G014282 (A0A3B0KBI1), DGUA_6G014354 (A0A3B0KBP2), DGUA_6G004875 (A0A3B0KII4), DGUA_6G008516 (A0A3B0KIV4), DGUA_6G014686 (A0A3B0KM16), DGUA_6G018770 (A0A3B0KPJ1), DGUA_6G015884 (A0A3B0KS36)
